Pathway: Nucleotide excision repair - Chryseobacterium rhizoplanae
KEGG pathway crhi03420
Organism: Chryseobacterium rhizoplanae (Prokaryotes > Bacteria > Bacteroidota > Chryseobacterium)
Derived from the reference map by orthology, which does not show that the pathway is active here.
Class: Genetic Information Processing > Replication and repair

Genes
mfd (KB553_17385): transcription-repair coupling factor [K03723; EC 5.6.2.4]
uvrA (KB553_02820): excinuclease ABC subunit UvrA [K03701]
uvrA (KB553_04480): excinuclease ABC subunit UvrA [K03701]
uvrB (KB553_14710): excinuclease ABC subunit UvrB [K03702]
uvrC (KB553_19320): excinuclease ABC subunit UvrC [K03703]
KB553_20770: UvrD-helicase domain-containing protein [K03657; EC 5.6.2.4]
polA (KB553_21130): DNA polymerase I [K02335; EC 2.7.7.7]
ligA (KB553_21240): NAD-dependent DNA ligase LigA [K01972; EC 6.5.1.2]
